Protein translocation > chloroplast > outer envelope insertion system
Oryza sativa Japonica Group, MapMan bin assignment (MapMan store resource 541)

Identifier: 23.1.1
Parent bin: Protein translocation > chloroplast
Child terms with annotated genes: Protein translocation > chloroplast > outer envelope insertion system > chaperone (AKR2) (3)

Protein translocation > chloroplast > outer envelope insertion system > chaperone (AKR2) (3):
- LOC4346182 (ankyrin repeat domain-containing protein 2A)
- LOC4347554 (ankyrin repeat domain-containing protein 2B)
- LOC4334805 (ankyrin repeat domain-containing protein 2A)
